Organism: Marchantia polymorpha
Source: MapMan bin assignment (MapMan store resource 538)

Genes assigned to this bin (1):
- mapoly0019s0008

MapMan bin: RNA processing > pre-RNA splicing > U2-type-intron-specific major spliceosome > U5 small nuclear ribonucleoprotein particle (snRNP) > protein factor (PRPF8/SUS2)
Identifier: 16.1.1.4.4
Parent bin: RNA processing > pre-RNA splicing > U2-type-intron-specific major spliceosome > U5 small nuclear ribonucleoprotein particle (snRNP)
